Polypeptide chain elongation in Chryseobacterium ureilyticum

Class: Protein biosynthesis. Proteins placed by automatic annotation (unreviewed entries).

Other members. Genes: efp (SAMN05421786_10234, A0A1N7LW58)
